# Vesicle trafficking > post-Golgi trafficking > vesicle tethering > HOPS/CORVET tethering complexes > HOPS-specific component VPS41/VAM2

Organism: Solanum lycopersicum
Source: MapMan bin assignment (PLAZA 5.0)

Genes assigned to this bin (2):
- LOC101265892 (vacuolar protein sorting-associated protein 41 homolog)
- tVPS41 (VPS41)

Identifier: 22.3.4.9.6
Parent bin: Vesicle trafficking > post-Golgi trafficking > vesicle tethering > HOPS/CORVET tethering complexes
